L-leucine biosynthesis in Klugiella xanthotipulae

Class: Amino-acid biosynthesis. Proteins placed by automatic annotation (unreviewed entries).

Sub-pathway: L-leucine from 3-methyl-2-oxobutanoate
Step 1 of 4: 2-isopropylmalate synthase (EC 2.3.3.13). Genes: leuA (FB466_2211, A0A543HSF4)
  3-methyl-2-oxobutanoate + acetyl-CoA + H2O = (2S)-2-isopropylmalate + CoA + H(+) [RHEA:21524]
Step 2 of 4: 3-isopropylmalate dehydratase (EC 4.2.1.33). Genes: leuD (FB466_1967, A0A543HRU1), leuC (FB466_1966, A0A543HS06)
  (2R,3S)-3-isopropylmalate = (2S)-2-isopropylmalate [RHEA:32287]
Step 3 of 4: 3-isopropylmalate dehydrogenase (EC 1.1.1.85). Genes: leuB (FB466_0193, A0A543I476)
  (2R,3S)-3-isopropylmalate + NAD(+) = 4-methyl-2-oxopentanoate + CO2 + NADH [RHEA:32271]
Step 4 of 4: branched-chain-amino-acid transaminase (EC 2.6.1.42). Genes: FB466_0192 (A0A543I470)
  L-valine + 2-oxoglutarate = 3-methyl-2-oxobutanoate + L-glutamate [RHEA:24813]
  L-isoleucine + 2-oxoglutarate = (S)-3-methyl-2-oxopentanoate + L-glutamate [RHEA:24801]
  L-leucine + 2-oxoglutarate = 4-methyl-2-oxopentanoate + L-glutamate [RHEA:18321]
